Organism: Aquilegia oxysepala
Source: MapMan bin assignment (PLAZA 5.0)

Genes assigned to this bin (1):
- Aqoxy2G00387

MapMan bin: Nutrient uptake > nitrogen assimilation > ammonium assimilation > glutamate synthase activities > Fd-dependent glutamate synthase (Fd-GOGAT)
Identifier: 25.1.4.2.1
Parent bin: Nutrient uptake > nitrogen assimilation > ammonium assimilation > glutamate synthase activities
